Pyridoxal 5'-phosphate salvage in Roseitalea porphyridii

Class: Cofactor metabolism. Proteins placed by automatic annotation (unreviewed entries).

Sub-pathway: pyridoxal 5'-phosphate from pyridoxine 5'-phosphate
Step 1 of 1: pyridoxal 5'-phosphate synthase (EC 1.4.3.5). Genes: pdxH (E0E05_04755, A0A4P6UY80)
  pyridoxine 5'-phosphate + O2 = pyridoxal 5'-phosphate + H2O2 [RHEA:15149]
  pyridoxamine 5'-phosphate + O2 + H2O = pyridoxal 5'-phosphate + H2O2 + NH4(+) [RHEA:15817]
